Glutamine biosynthesis in Alkaliphilus metalliredigens QYMF

Genome GCF_000016985.1 (Clostridia); 6 of 6 orthologous groups present.

- GdhA, Glutamate dehydrogenase (COG0334; EC 1.4.1.2;EC 1.4.1.4): AMET_RS04025 (WP_012062083.1, 417 aa), AMET_RS05875 (WP_012062440.1, 410 aa)
- GlnA, Glutamine synthetase (COG0174; EC 6.3.1.2): AMET_RS06260 (WP_012062516.1, 649 aa), AMET_RS06440 (WP_012062548.1, 443 aa), AMET_RS16635 (WP_012064477.1, 441 aa)
- GltB1, Glutamate synthase domain 1 (COG0067; EC 1.4.1.13): AMET_RS16690 (WP_012064488.1, 1497 aa)
- GltB2, Glutamate synthase domain 2 (COG0069; EC 1.4.1.13): AMET_RS16690 (WP_012064488.1, 1497 aa)
- GltB3, Glutamate synthase domain 3 (COG0070; EC 1.4.1.13): AMET_RS16690 (WP_012064488.1, 1497 aa)
- GltD, NADPH-dependent glutamate synthase small chain (COG0493; EC 1.4.1.13): AMET_RS03385 (WP_011971812.1, 411 aa), AMET_RS15230 (WP_041720885.1, 1188 aa)
